SIK2
Organism: Homo sapiens

Predicted complexes listed under this subunit:
- SIK1, SIK2 [hu.MAP2]
- MX1, APOBEC3A, SIK1, SIK2 [hu.MAP3]
- UCP2, RNASEL, IL13RA2, TATDN2, SIK2, STOML1 [hu.MAP3]
- NUDT3, SERPINB2, APOBEC3A, SIK1, KLF16, SIK2 [hu.MAP3]